Organism: Paenibacillus herberti. Proteins placed by automatic annotation (unreviewed entries).

Member: glucose-1-phosphate adenylyltransferase (EC 2.7.7.27). Genes: glgC (CGZ75_22340, A0A229NVJ2), glgC (CGZ75_09035, A0A229P402)
  alpha-D-glucose 1-phosphate + ATP + H(+) = ADP-alpha-D-glucose + diphosphate [RHEA:12120]
Member: starch synthase (EC 2.4.1.21). Genes: glgA (CGZ75_09025, A0A229P4J3)
  [(1->4)-alpha-D-glucosyl](n) + ADP-alpha-D-glucose = [(1->4)-alpha-D-glucosyl](n+1) + ADP + H(+) [RHEA:18189]
Other members. Genes: glgB (CGZ75_09040, A0A229P3G4)

Pathway: glycogen biosynthesis (glycan biosynthesis) in Paenibacillus herberti.
